Lipid IV(A) biosynthesis in Arenibacter aquaticus

Class: Glycolipid biosynthesis. Proteins placed by automatic annotation (unreviewed entries).

Sub-pathway: lipid IV(A) from (3R)-3-hydroxytetradecanoyl-[acyl-carrier-protein] and UDP-N-acetyl-alpha-D-glucosamine
Step 2 of 6: UDP-3-O-acyl-N-acetylglucosamine deacetylase (EC 3.5.1.108); 3-hydroxyacyl-[acyl-carrier-protein] dehydratase (EC 4.2.1.59). Genes: fabZ (EHW67_17185, A0A3S0AK00)
  a UDP-3-O-[(3R)-3-hydroxyacyl]-N-acetyl-alpha-D-glucosamine + H2O = a UDP-3-O-[(3R)-3-hydroxyacyl]-alpha-D-glucosamine + acetate [RHEA:67816]
  a (3R)-hydroxyacyl-[ACP] = a (2E)-enoyl-[ACP] + H2O [RHEA:13097]
Step 6 of 6: tetraacyldisaccharide 4'-kinase (EC 2.7.1.130). Genes: lpxK (EHW67_15400, A0A3S0IL57)
  a lipid A disaccharide + ATP = a lipid IVA + ADP + H(+) [RHEA:67840]
